A KEGG organism pathway
Organism: Agromyces badenianii (Prokaryotes > Bacteria > Actinomycetota > Agromyces)
Projected from a reference pathway through KEGG orthologs, so not all of it need apply to this organism.
Only part of this genome's gene assignments is listed here.

## Reaction sequence 1 (genes listed for only part of it)
Step 1: 3,4-Dihydroxyphenylacetate <=> 2-Hydroxy-5-carboxymethylmuconate semialdehyde. Reaction R03303.
Step 2: 2-Hydroxy-5-carboxymethylmuconate semialdehyde <=> 5-Carboxymethyl-2-hydroxymuconate. 2-Hydroxy-5-carboxymethylmuconate semialdehyde + NAD+ + H2O <=> 5-Carboxymethyl-2-hydroxymuconate + NADH + H+ (R04418, EC 1.2.1.60). Catalysed by 5-carboxymethyl-2-hydroxymuconic-semialdehyde dehydrogenase: hpaE (DCE93_10225).
Step 3: 5-Carboxymethyl-2-hydroxymuconate => 5-Carboxy-2-oxohept-3-enedioate. Reaction R04379.
Step 4: 5-Carboxy-2-oxohept-3-enedioate => 2-Hydroxyhepta-2,4-dienedioate. 5-Carboxy-2-oxohept-3-enedioate <=> 2-Hydroxyhepta-2,4-dienedioate + CO2 (R04380, EC 4.1.1.68). Catalysed by 5-oxopent-3-ene-1,2,5-tricarboxylate decarboxylase / 2-hydroxyhepta-2,4-diene-1,7-dioate isomerase: DCE93_10215.
Step 5: 2-Hydroxyhepta-2,4-dienedioate <=> 2-Oxohept-3-enedioate. 2-Oxohept-3-enedioate <=> 2-Hydroxyhepta-2,4-dienedioate (R04134, EC 5.3.3.-). Catalysed by 5-oxopent-3-ene-1,2,5-tricarboxylate decarboxylase / 2-hydroxyhepta-2,4-diene-1,7-dioate isomerase: DCE93_10215.

## Further reactions
L-Tyrosine <=> 3-(4-Hydroxyphenyl)pyruvate. L-Tyrosine + 2-Oxoglutarate <=> 3-(4-Hydroxyphenyl)pyruvate + L-Glutamate (R00734, EC 2.6.1.1, 2.6.1.9). Catalysed by aspartate aminotransferase: DCE93_01985; histidinol-phosphate aminotransferase: DCE93_05755, DCE93_14165; aspartate aminotransferase: DCE93_02095.
2-Hydroxyhepta-2,4-dienedioate => 2,4-Dihydroxyhept-2-enedioate. 2-Hydroxyhepta-2,4-dienedioate + H2O <=> 2,4-Dihydroxyhept-2-enedioate (R06897, EC 4.2.1.-). Catalysed by 2-oxo-hept-3-ene-1,7-dioate hydratase: hpaH (DCE93_10205).
2,4-Dihydroxyhept-2-enedioate => Succinate semialdehyde. Succinate semialdehyde + Pyruvate <=> 2,4-Dihydroxyhept-2-enedioate (R01647, EC 4.1.2.52). Catalysed by 4-hydroxy-2-oxoheptanedioate aldolase: DCE93_10210.
Succinate semialdehyde => Succinate. Succinate semialdehyde + NAD+ + H2O <=> Succinate + NADH + H+ (R00713, EC 1.2.1.16). Catalysed by succinate-semialdehyde dehydrogenase / glutarate-semialdehyde dehydrogenase: DCE93_01890, DCE93_02035, gabD2 (DCE93_04190).
Succinate semialdehyde => Succinate. Succinate semialdehyde + NADP+ + H2O <=> Succinate + NADPH + H+ (R00714, EC 1.2.1.16, 1.2.1.79). Catalysed by succinate-semialdehyde dehydrogenase / glutarate-semialdehyde dehydrogenase: DCE93_01890, DCE93_02035, gabD2.
2-Oxohept-3-enedioate => 2,4-Dihydroxyhept-2-enedioate. 2-Oxohept-3-enedioate + H2O <=> 2,4-Dihydroxyhept-2-enedioate (R04132, EC 4.2.1.-). Catalysed by 2-oxo-hept-3-ene-1,7-dioate hydratase: hpaH.

This pathway is Tyrosine metabolism - Agromyces badenianii.
KEGG pathway agm00350
Class: Metabolism > Amino acid metabolism
